Cell cycle organisation > cell cycle control > cyclin-dependent regulation > cyclin-dependent protein kinase inhibitor activities > inhibitor (KRP/ICK)
Anthoceros agrestis, MapMan bin assignment (PLAZA 5.0)

Identifier: 13.1.1.3.1
Parent bin: Cell cycle organisation > cell cycle control > cyclin-dependent regulation > cyclin-dependent protein kinase inhibitor activities

Genes assigned to this bin (2):
- AagrBONN_evm.TU.Sc2ySwM_117.1267
- AagrBONN_evm.TU.Sc2ySwM_228.2623
